Organism: Oryza sativa Japonica Group
Source: MapMan bin assignment (MapMan store resource 541)

Genes assigned to this bin (6):
- LOC107277794 (uncharacterized LOC107277794)
- LOC_Os02g46740
- LOC9266311 (uncharacterized LOC9266311)
- LOC_Os04g50760
- LOC_Os04g50740
- LOC4336837 (uncharacterized LOC4336837)

MapMan bin: Protein homeostasis > ubiquitin-proteasome system > ubiquitin-fold protein conjugation > ubiquitin conjugation (ubiquitylation) > ubiquitin-ligase E3 activities > RBR-type E3 ligase activities > E3 ubiquitin ligase (ARA54)
Identifier: 19.2.2.1.4.4.2
Parent bin: Protein homeostasis > ubiquitin-proteasome system > ubiquitin-fold protein conjugation > ubiquitin conjugation (ubiquitylation) > ubiquitin-ligase E3 activities > RBR-type E3 ligase activities
